A KEGG organism pathway
Organism: Athalassotoga saccharophila (Prokaryotes > Bacteria > Thermotogota > Athalassotoga)
The steps and any description are KEGG's general ones. This genome's genes are matched to them by orthology.

Genes:
- ATHSA_0193: N-acetylmuramoyl-L-alanine amidase AmiA [K01448; EC 3.5.1.28]
- ATHSA_1427: N-acetylmuramoyl-L-alanine amidase LytC [K01448; EC 3.5.1.28]
- ATHSA_1777: putative serine protease HtrA [K04771; EC 3.4.21.107]

Name of this pathway: Cationic antimicrobial peptide (CAMP) resistance - Athalassotoga saccharophila
KEGG pathway asac01503
Class: Human Diseases > Drug resistance: antimicrobial

Cationic antimicrobial peptides (CAMPs) play an important role in host defense against microbial infection and are key components of the innate immune response. These are found among all classes of life ranging from prokaryotes to humans. In addition to the natural peptides, thousands of synthetic variants have been produced. CAMPs weaken the integrity of the bacterial inner and outer membranes and subsequently kill bacterial cells. On the other hand, bacteria have developed a number of mechanisms against CAMPs. These resistance mechanisms include decreased affinity to CAMPs by substitution of anionic cell surface constituents with cationic molecules; biosynthesis and crosslinking of cell envelope components; external trapping mechanisms that bind or neutralize the CAMPs by direct secretion of proteins, or the release of CAMPs binding molecules from the host cell surface; membrane efflux pumps; and production of peptidases.
